MapMan bin: Protein biosynthesis > organelle machinery > plastidial ribosome > small ribosomal subunit proteome > component psRPS14
Species: Solanum lycopersicum
Database: MapMan bin assignment (PLAZA 5.0)
Identifier: 17.7.2.2.14
Parent bin: Protein biosynthesis > organelle machinery > plastidial ribosome > small ribosomal subunit proteome

Genes assigned to this bin (3):
- Solyc00g500055.1
- Solyc00g500207.1
- Solyc00g500137.1
